MapMan bin: Protein homeostasis > ubiquitin-proteasome system > membrane-associated protein degradation > ER-associated protein degradation (ERAD) > substrate processing > E4 multiubiquitination enzyme (UFD2)
Species: Elaeis guineensis
Database: MapMan bin assignment (PLAZA 5.0)
Identifier: 19.2.4.2.3.1
Parent bin: Protein homeostasis > ubiquitin-proteasome system > membrane-associated protein degradation > ER-associated protein degradation (ERAD) > substrate processing

Genes assigned to this bin (2):
- p5.00_sc00215_p0012
- p5.00_sc00227_p0034
